Protein pupylation in Actinophytocola algeriensis

Class: Protein modification. Proteins placed by automatic annotation (unreviewed entries).

Other members. Genes: pafA (FHR82_001913, A0A7W7Q2P6)
